Pathway: Glycolysis / Gluconeogenesis - Thalassolituus hydrocarboniclasticus
KEGG pathway twan00010
Organism: Thalassolituus hydrocarboniclasticus (Prokaryotes > Bacteria > other Gammaproteobacteria > Thalassolituus)
Projected from a reference pathway through KEGG orthologs, so not all of it need apply to this organism.
Only part of this genome's gene assignments is listed here.
Class: Metabolism > Carbohydrate metabolism

Glycolysis is the process of converting glucose into pyruvate and generating small amounts of ATP (energy) and NADH (reducing power). It is a central pathway that produces important precursor metabolites: six-carbon compounds of glucose-6P and fructose-6P and three-carbon compounds of glycerone-P, glyceraldehyde-3P, glycerate-3P, phosphoenolpyruvate, and pyruvate. Acetyl-CoA, another important precursor metabolite, is produced by oxidative decarboxylation of pyruvate. When the enzyme genes of this pathway are examined in completely sequenced genomes, the reaction steps of three-carbon compounds from glycerone-P to pyruvate form a conserved core module, which is found in almost all organisms and which sometimes contains operon structures in bacterial genomes. Gluconeogenesis is a synthesis pathway of glucose from noncarbohydrate precursors. It is essentially a reversal of glycolysis with minor variations of alternative paths.

Gluconeogenesis, oxaloacetate => fructose-6P (module M00003, complete in this genome):
Step 1: Oxaloacetate => Phosphoenolpyruvate. ATP + Oxaloacetate <=> ADP + Phosphoenolpyruvate + CO2 (R00341, EC 4.1.1.49). Catalysed by phosphoenolpyruvate carboxykinase (ATP): HUF19_00465.
Step 2: Phosphoenolpyruvate <=> 2-Phospho-D-glycerate. 2-Phospho-D-glycerate <=> Phosphoenolpyruvate + H2O (R00658, EC 4.2.1.11). Catalysed by enolase 1/2/3: eno (HUF19_15065).
Step 3: 2-Phospho-D-glycerate <=> 3-Phospho-D-glycerate. Reaction R01518.
Step 4: 3-Phospho-D-glycerate <=> 3-Phospho-D-glyceroyl phosphate. ATP + 3-Phospho-D-glycerate <=> ADP + 3-Phospho-D-glyceroyl phosphate (R01512, EC 2.7.2.3). Catalysed by phosphoglycerate kinase: HUF19_02795.
Step 5: 3-Phospho-D-glyceroyl phosphate <=> D-Glyceraldehyde 3-phosphate. D-Glyceraldehyde 3-phosphate + Orthophosphate + NAD+ <=> 3-Phospho-D-glyceroyl phosphate + NADH + H+ (R01061, EC 1.2.1.12). Catalysed by glyceraldehyde 3-phosphate dehydrogenase (phosphorylating): gap (HUF19_04395), HUF19_10500.
Step 6: D-Glyceraldehyde 3-phosphate <=> Glycerone phosphate. Reaction R01015.
Step 7: Glycerone phosphate + D-Glyceraldehyde 3-phosphate <=> D-Fructose 1,6-bisphosphate. D-Fructose 1,6-bisphosphate <=> Glycerone phosphate + D-Glyceraldehyde 3-phosphate (R01068, EC 4.1.2.13). Catalysed by fructose-bisphosphate aldolase, class II: fba (HUF19_02810).
Step 8: D-Fructose 1,6-bisphosphate => D-Fructose 6-phosphate. Reaction R00762.

Pyruvate oxidation, pyruvate => acetyl-CoA (module M00307, complete in this genome):
Step 1: Pyruvate + Thiamin diphosphate => 2-(alpha-Hydroxyethyl)thiamine diphosphate. Pyruvate + Thiamin diphosphate <=> 2-(alpha-Hydroxyethyl)thiamine diphosphate + CO2 (R00014, EC 1.2.4.1). Catalysed by pyruvate dehydrogenase E1 component: aceE (HUF19_09800), aceE (HUF19_13930).
Step 2: 2-(alpha-Hydroxyethyl)thiamine diphosphate + Enzyme N6-(lipoyl)lysine <=> [Dihydrolipoyllysine-residue acetyltransferase] S-acetyldihydrolipoyllysine + Thiamin diphosphate (R03270, EC 1.2.4.1). Catalysed by pyruvate dehydrogenase E1 component: aceE.
Step 3: [Dihydrolipoyllysine-residue acetyltransferase] S-acetyldihydrolipoyllysine <=> Acetyl-CoA + Enzyme N6-(dihydrolipoyl)lysine. Acetyl-CoA + Enzyme N6-(dihydrolipoyl)lysine <=> CoA + [Dihydrolipoyllysine-residue acetyltransferase] S-acetyldihydrolipoyllysine (R02569, EC 2.3.1.12). Catalysed by pyruvate dehydrogenase E2 component (dihydrolipoyllysine-residue acetyltransferase): aceF (HUF19_09795), aceF (HUF19_13925).
  Alternative to steps 1-3: Pyruvate => Acetyl-CoA. Pyruvate + CoA + NAD+ <=> Acetyl-CoA + CO2 + NADH + H+ (R00209, EC 1.2.1.104). Catalysed by pyruvate dehydrogenase E1 component: aceE; dihydrolipoyl dehydrogenase: lpdA (HUF19_07905); pyruvate dehydrogenase E2 component (dihydrolipoyllysine-residue acetyltransferase): aceF.
Step 4: Enzyme N6-(dihydrolipoyl)lysine <=> Enzyme N6-(lipoyl)lysine. Enzyme N6-(dihydrolipoyl)lysine + NAD+ <=> Enzyme N6-(lipoyl)lysine + NADH + H+ (R07618, EC 1.8.1.4). Catalysed by dihydrolipoyl dehydrogenase: lpdA.

Further reactions:
  alpha-D-Glucose 6-phosphate <=> D-Fructose 6-phosphate (R13199, EC 5.3.1.9). Catalysed by glucose-6-phosphate isomerase: pgi (HUF19_03230).
  alpha-D-Glucose 6-phosphate <=> beta-D-Glucose 6-phosphate (R02739, EC 5.1.3.15, 5.3.1.9). Catalysed by glucose-6-phosphate 1-epimerase: HUF19_12115; glucose-6-phosphate isomerase: pgi.
  alpha-D-Glucose 6-phosphate <=> beta-D-Fructose 6-phosphate (R02740, EC 5.3.1.9). Catalysed by glucose-6-phosphate isomerase: pgi.
  Pyruvate <=> Phosphoenolpyruvate. ATP + Pyruvate + H2O <=> AMP + Phosphoenolpyruvate + Orthophosphate (R00199, EC 2.7.9.2). Catalysed by pyruvate, water dikinase: ppsA (HUF19_08435).
  Acetate => Acetyl-CoA. ATP + Acetate + CoA <=> AMP + Diphosphate + Acetyl-CoA (R00235, EC 6.2.1.1). Catalysed by acetyl-CoA synthetase: acs (HUF19_06200), HUF19_13430.
  Acetaldehyde <=> Acetate. Acetaldehyde + NADP+ + H2O <=> Acetate + NADPH + H+ (R00711, EC 1.2.1.-). Catalysed by aldehyde dehydrogenase: HUF19_15290.
  Ethanol <=> Acetaldehyde. Ethanol + NADP+ <=> Acetaldehyde + NADPH + H+ (R00746, EC 1.1.1.2). Catalysed by alcohol/geraniol dehydrogenase (NADP+): HUF19_02235.
  D-Glucose 1-phosphate <=> alpha-D-Glucose 6-phosphate (R00959, EC 5.4.2.2). Catalysed by phosphoglucomutase: HUF19_11065.

Modules complete in this genome:
  Gluconeogenesis, oxaloacetate => fructose-6P (M00003)
  Pyruvate oxidation, pyruvate => acetyl-CoA (M00307)
